Pathway: D-Amino acid metabolism - Phaeobacter porticola
KEGG pathway php00470
Organism: Phaeobacter porticola (Prokaryotes > Bacteria > Alphaproteobacteria > Phaeobacter)
Derived from the reference map by orthology, which does not show that the pathway is active here.
Class: Metabolism > Metabolism of other amino acids

Hydroxyproline degradation, trans-4-hydroxy-L-proline => 2-oxoglutarate (module M00948, partly present)
(1) Hydroxyproline <=> cis-4-Hydroxy-D-proline (R03296, EC 5.1.1.8). Catalysed by 4-hydroxyproline epimerase: PhaeoP97_02845.
(2) cis-4-Hydroxy-D-proline => 1-Pyrroline-4-hydroxy-2-carboxylate. Reaction R11428. No gene is listed for this step.
(3) 1-Pyrroline-4-hydroxy-2-carboxylate => 2,5-Dioxopentanoate. 1-Pyrroline-4-hydroxy-2-carboxylate + H2O <=> 2,5-Dioxopentanoate + Ammonia (R02280, EC 3.5.4.22). Catalysed by 1-pyrroline-4-hydroxy-2-carboxylate deaminase: PhaeoP97_02846.
(4) 2,5-Dioxopentanoate => 2-Oxoglutarate. Reaction R00264. No gene is listed for this step.

Further reactions
  D-Arginine => 5-Guanidino-2-oxopentanoate. D-Arginine + Acceptor + H2O <=> 5-Guanidino-2-oxopentanoate + Ammonia + Reduced acceptor (R11018, EC 1.4.99.6). Catalysed by D-arginine dehydrogenase: PhaeoP97_00683.
  D-Ornithine <=> 5-Amino-2-oxopentanoic acid. D-Ornithine + 2-Oxo acid <=> 5-Amino-2-oxopentanoic acid + D-Amino acid (R02459, EC 2.6.1.21). Catalysed by D-alanine transaminase: dat (PhaeoP97_00461).
  D-Arginine <=> 5-Guanidino-2-oxopentanoate. D-Arginine + 2-Oxo acid <=> 5-Guanidino-2-oxopentanoate + D-Amino acid (R02924, EC 2.6.1.21). Catalysed by D-alanine transaminase: dat.
  L-Alanine <=> D-Alanine (R00401, EC 5.1.1.1). Catalysed by alanine racemase: alr (PhaeoP97_01062).
  D-Alanine <=> Pyruvate. D-Alanine + 2-Oxoglutarate <=> Pyruvate + D-Glutamate (R01148, EC 2.6.1.21). Catalysed by D-alanine transaminase: dat.
  D-Alanine => D-Alanyl-D-alanine. ATP + 2 D-Alanine <=> ADP + Orthophosphate + D-Alanyl-D-alanine (R01150, EC 6.3.2.4). Catalysed by D-alanine-D-alanine ligase: ddl (PhaeoP97_00935).
  D-Alanine <=> Pyruvate. D-Amino acid + Pyruvate <=> 2-Oxo acid + D-Alanine (R01344, EC 2.6.1.21). Catalysed by D-alanine transaminase: dat.
  D-Alanine => O-D-Alanyl-poly(ribitol phosphate). ATP + D-Alanine + Poly(ribitol phosphate) <=> AMP + Diphosphate + O-D-Alanyl-poly(ribitol phosphate) (R02718, EC 6.1.1.13). Catalysed by D-alanine--poly(phosphoribitol) ligase subunit 1: dltA1 (PhaeoP97_01373), dltA2 (PhaeoP97_01375).
  D-Glutamine => D-Glutamate. D-Glutamine + H2O <=> D-Glutamate + Ammonia (R01579, EC 3.5.1.2). Catalysed by glutaminase: glsA (PhaeoP97_00922); phosphoribosylformylglycinamidine synthase subunit PurQ / glutaminase: purQ (PhaeoP97_01340).
  D-Glutamate => UDP-N-acetylmuramoyl-L-alanyl-D-glutamate. ATP + UDP-N-acetylmuramoyl-L-alanine + D-Glutamate <=> ADP + Orthophosphate + UDP-N-acetylmuramoyl-L-alanyl-D-glutamate (R02783, EC 6.3.2.9). Catalysed by UDP-N-acetylmuramoylalanine--D-glutamate ligase: murD (PhaeoP97_00923).
  D-Glutamate => N-Acetyl-D-glutamate. D-Glutamate + Acetyl-CoA <=> N-Acetyl-D-glutamate + CoA (R13096, EC 2.3.1.-). Catalysed by D-glutamate N-acetyltransferase: PhaeoP97_00459.
  N-Acetyl-D-glutamate <=> N-Acetyl-L-glutamate (R13097, EC 5.1.1.25). Catalysed by L-Ala-D/L-Glu epimerase / N-acetyl-D-glutamate racemase: PhaeoP97_00460.
  L-Glutamate <=> D-Glutamate (R00260, EC 5.1.1.3). Catalysed by glutamate racemase: PhaeoP97_01714.
  L-Ornithine <=> D-Ornithine (R00672, EC 5.1.1.12). Catalysed by ornithine racemase: PhaeoP97_03973.
  D-Phenylalanine <=> Phenylpyruvate. D-Phenylalanine + 2-Oxoglutarate <=> Phenylpyruvate + D-Glutamate (R01582, EC 2.6.1.21). Catalysed by D-alanine transaminase: dat.
  LL-2,6-Diaminoheptanedioate <=> meso-2,6-Diaminoheptanedioate (R02735, EC 5.1.1.7). Catalysed by diaminopimelate epimerase: dapF (PhaeoP97_03294).
  meso-2,6-Diaminoheptanedioate => L-Lysine. meso-2,6-Diaminoheptanedioate <=> L-Lysine + CO2 (R00451, EC 4.1.1.20). Catalysed by diaminopimelate decarboxylase: PhaeoP97_01368, lysA (PhaeoP97_03009).
  D-Lysine => 6-Amino-2-oxohexanoate. D-Lysine + 2-Oxo acid <=> 6-Amino-2-oxohexanoate + D-Amino acid (R02851, EC 2.6.1.21). Catalysed by D-alanine transaminase: dat.
